# Pentose and glucuronate interconversions - Microtus oregoni (creeping vole)
KEGG pathway morg00040
Organism: Microtus oregoni (creeping vole) (Eukaryotes > Animals > Mammals > Rodents)
Derived from the reference map by orthology, which does not show that the pathway is active here.
Class: Metabolism > Carbohydrate metabolism

Glucuronate pathway (uronate pathway) (module M00014, complete in this genome):
1. UDP-glucose <=> UDP-glucuronate. UDP-glucose + H2O + 2 NAD+ <=> UDP-glucuronate + 2 NADH + 2 H+ (R00286, EC 1.1.1.22). Catalysed by UDPglucose 6-dehydrogenase: Ugdh (121460850).
2. UDP-glucuronate <=> beta-D-Glucuronoside. UDP-glucuronate + ROH <=> UDP + beta-D-Glucuronoside (R01383, EC 2.4.1.17). Catalysed by glucuronosyltransferase: 121446879, 121446881, 121447020, 121447314, 121447552, 121447554, 121447555, 121460674, 121460703, 121460704, 121460705, 121460706, 121460707, 121460722, 121460723, 121460730, 121460734, 121460735, 121460758, 121460764, 121460803, 121460818, 121460879, 121460913.
3. beta-D-Glucuronoside => D-Glucuronate. H2O + beta-D-Glucuronoside <=> D-Glucuronate + Alcohol (R01478, EC 3.2.1.31). Catalysed by beta-glucuronidase: Gusb (121446580); klotho: Kl (121465027).
4. D-Glucuronate <=> L-Gulonate. L-Gulonate + NADP+ <=> D-Glucuronate + NADPH + H+ (R01481, EC 1.1.1.2). Catalysed by alcohol dehydrogenase (NADP+): Akr1a1 (121448154).
5. L-Gulonate <=> 3-Dehydro-L-gulonate. L-Gulonate + NAD+ <=> 3-Dehydro-L-gulonate + NADH + H+ (R02640, EC 1.1.1.45). Catalysed by L-gulonate 3-dehydrogenase: Cryl1 (121435018).
6. 3-Dehydro-L-gulonate <=> L-Xylulose. Reaction R01905. No gene is listed for this step.
7. L-Xylulose <=> Xylitol. Reaction R01904. No gene is listed for this step.
8. Xylitol <=> D-Xylulose. Xylitol + NAD+ <=> D-Xylulose + NADH + H+ (R01896, EC 1.1.1.14). Catalysed by L-iditol 2-dehydrogenase: Sord (121465875).
9. D-Xylulose <=> D-Xylulose 5-phosphate. ATP + D-Xylulose <=> ADP + D-Xylulose 5-phosphate (R01639, EC 2.7.1.17). Catalysed by xylulokinase: Xylb (121464466).

Further reactions:
- D-Glucose 1-phosphate => UDP-glucose. UTP + D-Glucose 1-phosphate <=> Diphosphate + UDP-glucose (R00289, EC 2.7.7.9). Catalysed by UTP--glucose-1-phosphate uridylyltransferase: Ugp2 (121459243).
- Xylitol <=> D-Xylose. Xylitol + NADP+ <=> D-Xylose + NADPH + H+ (R01431, EC 1.1.1.21). Catalysed by aldehyde reductase: 121434395, 121435526, 121450442, 121463349, 121463354, 121463520, 121463521, 121463522, 121463523.
- D-Xylose => D-Xylonolactone. D-Xylose + NADP+ <=> D-Xylonolactone + NADPH + H+ (R01430, EC 1.1.1.179). Catalysed by dihydrodiol dehydrogenase / D-xylose 1-dehydrogenase (NADP): Dhdh (121449119).
- D-Ribulose 5-phosphate <=> D-Xylulose 5-phosphate (R01529, EC 5.1.3.1). Catalysed by ribulose-phosphate 3-epimerase: Rpe (121433352).
- D-Ribulose <=> D-Ribulose 5-phosphate. ATP + D-Ribulose <=> ADP + D-Ribulose 5-phosphate (R01526, EC 2.7.1.47). Catalysed by D-ribulokinase: Fggy (121448278).
- L-Arabitol <=> L-Arabinose. L-Arabitol + NAD+ <=> L-Arabinose + NADH + H+ (R01758, EC 1.1.1.21). Catalysed by aldehyde reductase: 121434395, 121435526, 121450442, 121463349, 121463354, 121463520, 121463521, 121463522, 121463523.
- L-Arabitol <=> L-Arabinose. L-Arabitol + NADP+ <=> L-Arabinose + NADPH + H+ (R01759, EC 1.1.1.21). Catalysed by aldehyde reductase: 121434395, 121435526, 121450442, 121463349, 121463354, 121463520, 121463521, 121463522, 121463523.
- D-Ribitol 5-phosphate <=> CDP-ribitol. CTP + D-Ribitol 5-phosphate <=> Diphosphate + CDP-ribitol (R02921, EC 2.7.7.40). Catalysed by D-ribitol-5-phosphate cytidylyltransferase: Crppa (121452318).

Modules complete in this genome:
- Ascorbate biosynthesis, animals, glucose-1P => ascorbate (M00129)
- Glucuronate pathway (uronate pathway) (M00014)
